Xylene degradation in Citrobacter braakii
Subsystem of Citrobacter_braakii_strain_FDAARGOS_638_strain_Not_applicable_SEED_model (emmamglass/reconstructor), a genome-scale metabolic model of Citrobacter braakii. It holds 3 reactions and 2 genes.
The model file names no subsystems; reactions are grouped by the subsystem or pathway that their identifiers have in BiGG, VMH, KEGG or MetaCyc, so a group may be only a fragment of its pathway.

1. 2-Hydroxy-6-oxo-7-methylocta-2,4-dienoate acylhydrolase, EC 3.7.1.-
   H2O + 2-Hydroxy-6-oxo-7-methylocta-2,4-dienoate <=> H+ + Oxopent-4-enoate + Isobutyrate  (cytosol_0)
   Genes: fig|57706.84.peg.4403

2. 2-hydroxymuconic semi-aldehyde (m-xylene), EC 3.7.1.-
   Acetate + H+ + Oxopent-4-enoate <=> H2O + 2-Hydroxy-6-oxo-hept-2,4-dienoate  (cytosol_0)
   Genes: fig|57706.84.peg.4403

3. propanal NAD plus oxidoreductase CoA acylating, EC 1.2.1.-, 1.2.1.87
   NAD + CoA + Propanal <=> NADH + H+ + Propionyl-CoA  (cytosol_0)
   Genes: fig|57706.84.peg.4427

Genes: fig|57706.84.peg.4403, fig|57706.84.peg.4427